Protein biosynthesis > organelle machinery > plastidial ribosome > large ribosomal subunit proteome > component psRPL11
Ananas comosus, MapMan bin assignment (PLAZA 5.0)

Identifier: 17.7.2.1.9
Parent bin: Protein biosynthesis > organelle machinery > plastidial ribosome > large ribosomal subunit proteome

Genes assigned to this bin (1):
- LOC109714509 (50S ribosomal protein L11, chloroplastic)
